Organism: Methanohalobium evestigatum Z-7303. Proteins placed by automatic annotation (unreviewed entries).

Member: 7-carboxy-7-deazaguanine synthase (EC 4.3.99.3). Genes: queE (Metev_1107, D7E941)
  6-carboxy-5,6,7,8-tetrahydropterin + H(+) = 7-carboxy-7-carbaguanine + NH4(+) [RHEA:27974]
Member: 7-cyano-7-deazaguanine synthase (EC 6.3.4.20). Genes: queC (Metev_1105, D7E939)
  7-carboxy-7-carbaguanine + NH4(+) + 2 ATP = 7-cyano-7-carbaguanine + 2 AMP + 2 diphosphate + 2 H(+) [RHEA:27982]

Pathway: 7-cyano-7-deazaguanine biosynthesis (purine metabolism) in Methanohalobium evestigatum Z-7303.
